Organism: Saccharococcus thermophilus. Proteins placed by automatic annotation (unreviewed entries).

Member: purine-nucleoside phosphorylase (EC 2.4.2.1). Genes: BDD39_001732 (A0A846MEY1)
  a purine 2'-deoxy-D-ribonucleoside + phosphate = a purine nucleobase + 2-deoxy-alpha-D-ribose 1-phosphate [RHEA:36431]

Pathway: purine nucleoside salvage (purine metabolism) in Saccharococcus thermophilus.
